# Acarbose and validamycin biosynthesis - Actinomyces israelii
KEGG pathway air00525
Organism: Actinomyces israelii (Prokaryotes > Bacteria > Actinomycetota > Actinomyces)
Genes are placed on KEGG's reference pathway by orthology. The organism may not use every step.
Class: Metabolism > Biosynthesis of other secondary metabolites

## Reactions
  D-Glucose 1-phosphate => dTDP-glucose. dTTP + D-Glucose 1-phosphate <=> Diphosphate + dTDP-glucose (R02328, EC 2.7.7.24). Catalysed by glucose-1-phosphate thymidylyltransferase: rmlA (NCTC12972_00210).
  dTDP-glucose => dTDP-4-oxo-6-deoxy-D-glucose. dTDP-glucose <=> dTDP-4-oxo-6-deoxy-D-glucose + H2O (R06513, EC 4.2.1.46). Catalysed by dTDP-glucose 4,6-dehydratase: rmlB (NCTC12972_00182).
